Protein modification > disulfide bond formation > endoplasmic reticulum > thiol-disulfide oxidoreductase (ERO)
Arabidopsis thaliana, MapMan bin assignment (Mercator4 X4, Ensembl Plants 39)

Identifier: 18.4.1.1
Parent bin: Protein modification > disulfide bond formation > endoplasmic reticulum

Genes assigned to this bin (1):
- ERO2 (endoplasmic reticulum oxidoreductins 2)
